L-cysteine biosynthesis in Rhizophagus clarus

Class: Amino-acid biosynthesis. Proteins placed by automatic annotation (unreviewed entries).

Sub-pathway: L-cysteine from L-homocysteine and L-serine
Step 1 of 2: cystathionine beta-synthase (EC 4.2.1.22). Genes: RclHR1_09360005 (A0A2Z6SQ41)
  L-homocysteine + L-serine = L,L-cystathionine + H2O [RHEA:10112]
